Organism: Manihot esculenta. Proteins placed by automatic annotation (unreviewed entries).

Sub-pathway: N(2)-acetyl-L-ornithine from L-glutamate
Step 1 of 4: amino-acid N-acetyltransferase (EC 2.3.1.1). Genes: MANES_13G110800v8 (A0A2C9URY7), MANES_12G115300v8 (A0A2C9UVD2)
  L-glutamate + acetyl-CoA = N-acetyl-L-glutamate + CoA + H(+) [RHEA:24292]
Step 3 of 4: N-acetyl-gamma-glutamyl-phosphate reductase (EC 1.2.1.38). Genes: MANES_15G144000v8 (A0A2C9UG25)
  N-acetyl-L-glutamate 5-semialdehyde + phosphate + NADP(+) = N-acetyl-L-glutamyl 5-phosphate + NADPH + H(+) [RHEA:21588]
Step 4 of 4: acetylornithine transaminase (EC 2.6.1.11). Genes: MANES_11G063000v8 (A0A251JSV5), MANES_06G174300v8 (A0A251L6M8)
  N(2)-acetyl-L-ornithine + 2-oxoglutarate = N-acetyl-L-glutamate 5-semialdehyde + L-glutamate [RHEA:18049]

Not placed at a step:
Other members. Genes: MANES_11G050405v8 (A0A251JSQ3), MANES_03G085300v8 (A0A2C9W5Q6)

Pathway: L-arginine biosynthesis (amino-acid biosynthesis) in Manihot esculenta.
